L-cysteine biosynthesis in Pseudooceanicola spongiae

Class: Amino-acid biosynthesis. Proteins placed by automatic annotation (unreviewed entries).

Sub-pathway: L-cysteine from L-serine
Step 1 of 2: serine O-acetyltransferase (EC 2.3.1.30). Genes: cysE (F3W81_02545, A0A7L9WHE7)
  L-serine + acetyl-CoA = O-acetyl-L-serine + CoA [RHEA:24560]
